Galactose metabolism in Geobacter argillaceus

Class: Carbohydrate metabolism. Proteins placed by automatic annotation (unreviewed entries).

Member: UDP-glucose 4-epimerase (EC 5.1.3.2). Genes: JN12_01071 (A0A562W8B8)
  UDP-alpha-D-glucose = UDP-alpha-D-galactose [RHEA:22168]
Other members. Genes: JN12_00526 (A0A562WUD8)
